Glycosphingolipid biosynthesis - globo series in Oryzias latipes
Subsystem of Path2Models BMID000000140257, a genome-scale metabolic model of Oryzias latipes. It holds 6 reactions and 8 genes.
The model assigns no subsystems; reactions are grouped by the KEGG pathway of their KEGG reaction, so a group may be only a fragment of its pathway. Arrows are two-way because the pipeline did not curate directions.

1. MNXR16397_i, EC 2.4.99.4
   CMP-N-acetyl-beta-neuraminate + MNXM6481 ⇌ MNXM13384 + CMP  (intracellular)
   Genes: st3gal1 or st3gal2
   KEGG R05967

2. alpha-N-Acetyl-D-galactosaminide N-acetylgalactosaminohydrolase (MNXR15588_i), EC 3.2.1.49
   H2O + N-acetyl-alpha-D-galactosaminyl-(1->3)-N-acetyl-beta-D-galactosaminyl-(1->3)-alpha-D-galactosyl-(1->4)-beta-D-galactosyl-(1->4)-beta-D-glucosyl-(1<->1)-ceramide ⇌ N-acetyl-D-galactosamine + N-acetyl-beta-D-galactosaminyl-(1->3)-alpha-D-galactosyl-(1->4)-beta-D-galactosyl-(1->4)-beta-D-glucosyl-(1<->1)-ceramide  (intracellular)
   Genes: naga
   KEGG R04183, R05966

3. Trihexosylceramide N-acetylhexosaminohydrolase (MNXR15589_i), EC 3.2.1.52
   H2O + N-acetyl-beta-D-galactosaminyl-(1->3)-alpha-D-galactosyl-(1->4)-beta-D-galactosyl-(1->4)-beta-D-glucosyl-(1<->1)-ceramide ⇌ N-acetyl-D-galactosamine + alpha-D-galactosyl-(1->4)-beta-D-galactosyl-(1->4)-D-glucosyl-(1<->1)-ceramide  (intracellular)
   Genes: hexb or hexa
   KEGG R04184, R05963

4. Trihexosylceramide galactohydrolase (MNXR35875_i), EC 3.2.1.22, 3.2.1.47
   lactosyl-N-acylsphingosine + D-galactopyranose ⇌ H2O + alpha-D-galactosyl-(1->4)-beta-D-galactosyl-(1->4)-D-glucosyl-(1<->1)-ceramide  (intracellular)
   Genes: gla
   KEGG R03618, R05961

5. UDP-N-acetyl-D-galactosamine:N-acetyl-D-galactosaminyl-1,3-D-galactosyl-1,4-D-galactosyl-1,4-D-glucosylceramide alpha-N-acetylgalactosaminyltransferase (MNXR59613_i), EC 2.4.1.88
   H(+) + UDP + N-acetyl-alpha-D-galactosaminyl-(1->3)-N-acetyl-beta-D-galactosaminyl-(1->3)-alpha-D-galactosyl-(1->4)-beta-D-galactosyl-(1->4)-beta-D-glucosyl-(1<->1)-ceramide ⇌ UDP-N-acetyl-alpha-D-galactosamine + N-acetyl-beta-D-galactosaminyl-(1->3)-alpha-D-galactosyl-(1->4)-beta-D-galactosyl-(1->4)-beta-D-glucosyl-(1<->1)-ceramide  (intracellular)
   Genes: LOC101155669
   KEGG R04182, R05965

6. MNXR59957_i, EC 2.4.1.152
   GDP-beta-L-fucose(2-) + MNXM9311 ⇌ MNXM13375 + GDP(2-)  (intracellular)
   Genes: fut9a
   KEGG R05904

Genes: st3gal1, st3gal2, naga, hexb, hexa, fut9a, gla, LOC101155669